Protoheme biosynthesis in Penicillium italicum

Class: Porphyrin-containing compound metabolism. Proteins placed by automatic annotation (unreviewed entries).

Sub-pathway: protoheme from protoporphyrin-IX
Step 1 of 1: protoporphyrin ferrochelatase (EC 4.98.1.1). Genes: PITC_024790 (A0A0A2LFI1)
  heme b + 2 H(+) = protoporphyrin IX + Fe(2+) [RHEA:22584]
